L-arabinan degradation in Lutibacter flavus

Class: Glycan metabolism. Proteins placed by automatic annotation (unreviewed entries).

Other members. Genes: SAMN04488111_2558 (A0A238YHJ5)
